CDP-diacylglycerol biosynthesis in Pseudomonas kribbensis

Class: Phospholipid metabolism. Proteins placed by automatic annotation (unreviewed entries).

Sub-pathway: CDP-diacylglycerol from sn-glycerol 3-phosphate
Step 1 of 3: glycerol-3-phosphate 1-O-acyltransferase (EC 2.3.1.15). Genes: plsB (DLD99_05815, A0A345RL41)
  sn-glycerol 3-phosphate + an acyl-CoA = a 1-acyl-sn-glycero-3-phosphate + CoA [RHEA:15325]
Step 2 of 3: 1-acylglycerol-3-phosphate O-acyltransferase (EC 2.3.1.51). Genes: DLD99_09550 (A0A345RN40)
  a 1-acyl-sn-glycero-3-phosphate + an acyl-CoA = a 1,2-diacyl-sn-glycero-3-phosphate + CoA [RHEA:19709]
Step 3 of 3: phosphatidate cytidylyltransferase (EC 2.7.7.41). Genes: DLD99_06290 (A0A345RLC6)
  a 1,2-diacyl-sn-glycero-3-phosphate + CTP + H(+) = a CDP-1,2-diacyl-sn-glycerol + diphosphate [RHEA:16229]
